Purine metabolism - Candidatus Cytomitobacter primus
KEGG pathway cpri00230
Organism: Candidatus Cytomitobacter primus (Prokaryotes > Bacteria > Alphaproteobacteria > Cytomitobacter)
Derived from the reference map by orthology, which does not show that the pathway is active here.
Class: Metabolism > Nucleotide metabolism

Deoxyribonucleotide biosynthesis, ADP/GDP/CDP/UDP => dATP/dGTP/dCTP/dUTP (module M00053, partly present)
(1) ADP => dADP. dADP + Thioredoxin disulfide + H2O <=> Thioredoxin + ADP (R02017, EC 1.17.4.1). Catalysed by ribonucleoside-diphosphate reductase alpha chain: FZC34_00895.
(2) dADP <=> dATP. ATP + dADP <=> ADP + dATP (R01137, EC 2.7.4.6). Catalysed by nucleoside-diphosphate kinase: FZC34_01980.
(3) New starting compound: GDP => dGDP. dGDP + Thioredoxin disulfide + H2O <=> GDP + Thioredoxin (R02019, EC 1.17.4.1). Catalysed by ribonucleoside-diphosphate reductase alpha chain: FZC34_00895.
(4) dGDP <=> dGTP. ATP + dGDP <=> ADP + dGTP (R01857, EC 2.7.4.6). Catalysed by nucleoside-diphosphate kinase: FZC34_01980.
(5) New starting compound: CDP => dCDP. dCDP + Thioredoxin disulfide + H2O <=> Thioredoxin + CDP (R02024, EC 1.17.4.1). Catalysed by ribonucleoside-diphosphate reductase alpha chain: FZC34_00895.
(6) dCDP => dCTP. ATP + dCDP <=> ADP + dCTP (R02326, EC 2.7.4.6). Catalysed by nucleoside-diphosphate kinase: FZC34_01980.
(7) New starting compound: UDP => dUDP. dUDP + Thioredoxin disulfide + H2O <=> Thioredoxin + UDP (R02018, EC 1.17.4.1). Catalysed by ribonucleoside-diphosphate reductase alpha chain: FZC34_00895.
(8) dUDP => dUTP. ATP + dUDP <=> ADP + dUTP (R02331, EC 2.7.4.6). Catalysed by nucleoside-diphosphate kinase: FZC34_01980.

Adenine ribonucleotide biosynthesis, IMP => ADP,ATP (module M00049, partly present)
(1) IMP => N6-(1,2-Dicarboxyethyl)-AMP. Reaction R01135. No gene is listed for this step.
(2) N6-(1,2-Dicarboxyethyl)-AMP => AMP. Reaction R01083. No gene is listed for this step.
(3) AMP <=> ADP. ATP + AMP <=> 2 ADP (R00127, EC 2.7.4.3). Catalysed by adenylate kinase: FZC34_02280.
(4) ADP <=> ATP. ATP + NDP <=> ADP + Nucleoside triphosphate (R00331, EC 2.7.4.6). Catalysed by nucleoside-diphosphate kinase: FZC34_01980.

Guanine ribonucleotide biosynthesis, IMP => GDP,GTP (module M00050, partly present)
(1) IMP => Xanthosine 5'-phosphate. Reaction R01130. No gene is listed for this step.
(2) Xanthosine 5'-phosphate => GMP. Reaction R01230 or R01231. No gene is listed for this step.
(3) GMP <=> GDP. ATP + GMP <=> ADP + GDP (R00332, EC 2.7.4.8). Catalysed by guanylate kinase: FZC34_00205.
(4) GDP <=> GTP. ATP + GDP <=> ADP + GTP (R00330, EC 2.7.4.6). Catalysed by nucleoside-diphosphate kinase: FZC34_01980.

Further reactions
- 1-(5-Phospho-D-ribosyl)-5-amino-4-imidazolecarboxylate <=> 1-(5'-Phosphoribosyl)-5-amino-4-(N-succinocarboxamide)-imidazole. ATP + 1-(5-Phospho-D-ribosyl)-5-amino-4-imidazolecarboxylate + L-Aspartate <=> ADP + Orthophosphate + 1-(5'-Phosphoribosyl)-5-amino-4-(N-succinocarboxamide)-imidazole (R04591, EC 6.3.2.6). Catalysed by phosphoribosylaminoimidazole-succinocarboxamide synthase: FZC34_02125.
- AMP => Adenine. AMP + H2O <=> Adenine + D-Ribose 5-phosphate (R00182, EC 3.2.2.4). Catalysed by AMP nucleosidase: FZC34_01395.
- dAMP <=> dADP. ATP + dAMP <=> ADP + dADP (R01547, EC 2.7.4.3). Catalysed by adenylate kinase: FZC34_02280.
- dGMP <=> dGDP. ATP + dGMP <=> ADP + dGDP (R02090, EC 2.7.4.8). Catalysed by guanylate kinase: FZC34_00205.
- dZMP => dZDP. dZMP + ATP <=> dZDP + ADP (R12852, EC 2.7.4.8). Catalysed by guanylate kinase: FZC34_00205.
- dZDP => dZTP. dZDP + ATP <=> dZTP + ADP (R12853, EC 2.7.4.6). Catalysed by nucleoside-diphosphate kinase: FZC34_01980.
- Guanosine 3'-diphosphate 5'-triphosphate <=> Guanosine 3',5'-bis(diphosphate). Guanosine 3'-diphosphate 5'-triphosphate + H2O <=> Guanosine 3',5'-bis(diphosphate) + Orthophosphate (R03409, EC 3.6.1.11, 3.6.1.40). Catalysed by exopolyphosphatase / guanosine-5'-triphosphate,3'-diphosphate pyrophosphatase: FZC34_00770.
- IDP <=> ITP. ATP + IDP <=> ADP + ITP (R00722, EC 2.7.4.6). Catalysed by nucleoside-diphosphate kinase: FZC34_01980.
- dIDP <=> dITP. ATP + dIDP <=> ADP + dITP (R03530, EC 2.7.4.6). Catalysed by nucleoside-diphosphate kinase: FZC34_01980.
